# Mlxipl
Organism: Rattus norvegicus (translated from human by orthology)
Identifier: Q8VIP2
Protein name: Carbohydrate-responsive element-binding protein

Regulation collected from pathway and interaction resources:
- Phosphorylation at Ser196 by Prkaca [KEA, PhosphoSite, Reactome; PMID 11698644]
- Phosphorylation at Ser568 by Prkaa1 [PhosphoSite]